293424.15 (emmamglass/bacterialvaginosis_interactions): Galactose metabolism
Organism: uncultured Gardnerella sp.
4 reactions and 6 genes.
The model file names no subsystems; reactions are grouped by the subsystem or pathway that their identifiers have in BiGG, VMH, KEGG or MetaCyc, so a group may be only a fragment of its pathway.
The model names genes by KEGG entries, such as gva:HMPREF0424_1119. These are probably homologs, not this organism's own genes.

reaction | equation | compartment | EC | gene rule | PMID
rxn38829_c: 4-epimerase | UDP-glucose <=> UDP-galactose | cytosol | 5.1.3.2 | gva:HMPREF0424_1119 | -
rxn00358_c: UDP-D-galactopyranose furanomutase | UDP-galactose <=> UDP-D-galacto-1,4-furanose | cytosol | 5.4.99.9 | lacy:A4V08_23345 or gva:HMPREF0424_1179 | -
rxn35560_c: Lactose galactohydrolase | beta-Lactose + H2O <=> beta D-Galactose + ALPHA-D-GLUCOSE | cytosol | 3.2.1.108 | bbp:BBPR_0482 | -
rxn33488_c: Sucrose Alpha-Glucohydrolase | Sucrose + H2O <=> D-Fructose + ALPHA-D-GLUCOSE | cytosol | 3.2.1.10, 3.2.1.20, 3.2.1.26 | gva:HMPREF0424_1332 or gwc:GWCH70_0704 | -

Genes: gva:HMPREF0424_1119, lacy:A4V08_23345, gva:HMPREF0424_1179, bbp:BBPR_0482, gva:HMPREF0424_1332, gwc:GWCH70_0704